Organism: Chitinophaga ginsengisoli. Proteins placed by automatic annotation (unreviewed entries).

Member: ethanolamine ammonia-lyase (EC 4.3.1.7). Genes: eutC (CLV42_117162, A0A2P8FQ14), eutB (CLV42_117163, A0A2P8FQ72)
  ethanolamine = acetaldehyde + NH4(+) [RHEA:15313]

Pathway: ethanolamine degradation (amine and polyamine degradation) in Chitinophaga ginsengisoli.
